Organism: Homo sapiens
Evidence: text mining, prediction, high-throughput screens or automatic expansion of pathway diagrams; not curated as such by hand

Text-mined or predicted regulation:
Transcription factors without a cited paper, each regulates transcription of [this gene product]: CEBPA, CTCF, E2F4, ETS1 [PAZAR, DoRothEA confidence D]; MYNN, PAX6, SMAD5, ZBED1 [ReMap, DoRothEA confidence D]

Target: IMPDH2
Identifier: P12268
Protein name: Inosine-5'-monophosphate dehydrogenase 2